# Glycine, serine and threonine metabolism - Solibaculum mannosilyticum
KEGG pathway sman00260
Organism: Solibaculum mannosilyticum (Prokaryotes > Bacteria > Clostridia > Solibaculum)
The steps and any description are KEGG's general ones. This genome's genes are matched to them by orthology.
Only part of this genome's gene assignments is listed here.
Class: Metabolism > Amino acid metabolism

Threonine biosynthesis, aspartate => homoserine => threonine (module M00018, complete in this genome)
(1) L-Aspartate => 4-Phospho-L-aspartate. ATP + L-Aspartate <=> ADP + 4-Phospho-L-aspartate (R00480, EC 2.7.2.4). Catalysed by aspartate kinase: C12CBH8_13200.
(2) 4-Phospho-L-aspartate => L-Aspartate 4-semialdehyde. L-Aspartate 4-semialdehyde + Orthophosphate + NADP+ <=> 4-Phospho-L-aspartate + NADPH + H+ (R02291, EC 1.2.1.11). Catalysed by aspartate-semialdehyde dehydrogenase: asd (C12CBH8_09510).
(3) L-Aspartate 4-semialdehyde <=> L-Homoserine. L-Homoserine + NAD+ <=> L-Aspartate 4-semialdehyde + NADH + H+ (R01773, EC 1.1.1.3). Catalysed by homoserine dehydrogenase: C12CBH8_13220. Alternatively: L-Homoserine + NADP+ <=> L-Aspartate 4-semialdehyde + NADPH + H+ (R01775, EC 1.1.1.3). Catalysed by homoserine dehydrogenase: C12CBH8_13220.
(4) L-Homoserine => O-Phospho-L-homoserine. ATP + L-Homoserine <=> ADP + O-Phospho-L-homoserine (R01771, EC 2.7.1.39). Catalysed by homoserine kinase: thrB (C12CBH8_13210).
(5) O-Phospho-L-homoserine => L-Threonine. O-Phospho-L-homoserine + H2O <=> L-Threonine + Orthophosphate (R01466, EC 4.2.3.1). Catalysed by threonine synthase: thrC (C12CBH8_17290).

Further reactions
- Glycine <=> L-Serine. 5,10-Methylenetetrahydrofolate + Glycine + H2O <=> Tetrahydrofolate + L-Serine (R00945, EC 2.1.2.1). Catalysed by glycine hydroxymethyltransferase: C12CBH8_14020.
- 3-Phosphonooxypyruvate <=> O-Phospho-L-serine. O-Phospho-L-serine + 2-Oxoglutarate <=> 3-Phosphonooxypyruvate + L-Glutamate (R04173, EC 2.6.1.52). Catalysed by phosphoserine aminotransferase: C12CBH8_01940.
- L-Serine => L-Tryptophan. L-Serine + Indoleglycerol phosphate <=> L-Tryptophan + D-Glyceraldehyde 3-phosphate + H2O (R02722, EC 4.2.1.20). Catalysed by tryptophan synthase alpha chain: trpA (C12CBH8_20230); tryptophan synthase beta chain: trpB (C12CBH8_05490).
- 2-Phospho-D-glycerate <=> 3-Phospho-D-glycerate (R01518, EC 5.4.2.11, 5.4.2.12). Catalysed by 2,3-bisphosphoglycerate-dependent phosphoglycerate mutase: gpmA (C12CBH8_09860); 2,3-bisphosphoglycerate-independent phosphoglycerate mutase: gpmI (C12CBH8_18190).

Modules complete in this genome
- Threonine biosynthesis, aspartate => homoserine => threonine (M00018)
